One subsystem of EMBL GEMs Hymenobacter daecheongensis DSM 21074, a genome-scale metabolic model of Hymenobacter daecheongensis DSM 21074: 114 reactions and 46 genes.
The model file names no subsystems; reactions are grouped by the subsystem or pathway that their identifiers have in BiGG, VMH, KEGG or MetaCyc, so a group may be only a fragment of its pathway.

reaction | equation | compartment | EC | gene rule | PMID
3-oxoacyl-[acyl-carrier-protein] reductase (n-C4:0) | Acetoacetyl-ACP + H+ + Nicotinamide adenine dinucleotide phosphate - reduced <=> (3R)-3-Hydroxyacyl-[acyl-carrier protein] + Nicotinamide adenine dinucleotide phosphate | cytosol | 1.1.1.100 | WP_073105924.1 or WP_073107846.1 or WP_073107892.1 or WP_073108118.1 or WP_073110546.1 or WP_073112341.1 | -
3-hydroxyacyl-[acyl-carrier-protein] dehydratase (n-C4:0) | (3R)-3-Hydroxyacyl-[acyl-carrier protein] => But-2-enoyl-[acyl-carrier protein] + H2O | cytosol | 4.2.1.58 | - | -
Enoyl-[acyl-carrier-protein] reductase (NADH) (n-C4:0) | But-2-enoyl-[acyl-carrier protein] + H+ + Nicotinamide adenine dinucleotide - reduced => Butyryl-ACP (n-C4:0ACP) + Nicotinamide adenine dinucleotide | cytosol | 2.3.1.- | WP_073108943.1 | -
3-oxoacyl-[acyl-carrier-protein] synthase (n-C6:0) | Butyryl-ACP (n-C4:0ACP) + H+ + Malonyl-[acyl-carrier protein] => 3-Oxohexanoyl-[acyl-carrier protein] + Acyl carrier protein + CO2 | cytosol | 2.3.1.86 | WP_073105178.1 or WP_073107592.1 or WP_073109213.1 or WP_084539127.1 | -
3-oxoacyl-[acyl-carrier-protein] reductase (n-C6:0) | 3-Oxohexanoyl-[acyl-carrier protein] + H+ + Nicotinamide adenine dinucleotide phosphate - reduced <=> (R)-3-Hydroxyhexanoyl-[acyl-carrier protein] + Nicotinamide adenine dinucleotide phosphate | cytosol | 2.3.1.86 | WP_073105924.1 or WP_073107846.1 or WP_073107892.1 or WP_073108118.1 or WP_073110546.1 or WP_073112341.1 | -
3-hydroxyacyl-[acyl-carrier-protein] dehydratase (n-C6:0) | (R)-3-Hydroxyhexanoyl-[acyl-carrier protein] => H2O + Trans-Hex-2-enoyl-[acyl-carrier protein] | cytosol | 4.2.1.59 | - | -
Enoyl-[acyl-carrier-protein] reductase (NADH) (n-C6:0) | H+ + Nicotinamide adenine dinucleotide - reduced + Trans-Hex-2-enoyl-[acyl-carrier protein] => Hexanoyl-ACP (n-C6:0ACP) + Nicotinamide adenine dinucleotide | cytosol | 2.3.1.- | WP_073108943.1 | -
3-oxoacyl-[acyl-carrier-protein] synthase (n-C8:0) | H+ + Hexanoyl-ACP (n-C6:0ACP) + Malonyl-[acyl-carrier protein] => 3-Oxooctanoyl-[acyl-carrier protein] + Acyl carrier protein + CO2 | cytosol | 2.3.1.86 | WP_073105178.1 or WP_073107592.1 or WP_073109213.1 or WP_084539127.1 | -
3-oxoacyl-[acyl-carrier-protein] reductase (n-C8:0) | 3-Oxooctanoyl-[acyl-carrier protein] + H+ + Nicotinamide adenine dinucleotide phosphate - reduced <=> (R)-3-Hydroxyoctanoyl-[acyl-carrier protein] + Nicotinamide adenine dinucleotide phosphate | cytosol | 2.3.1.86 | WP_073105924.1 or WP_073107846.1 or WP_073107892.1 or WP_073108118.1 or WP_073110546.1 or WP_073112341.1 | -
3-hydroxyacyl-[acyl-carrier-protein] dehydratase (n-C8:0) | (R)-3-Hydroxyoctanoyl-[acyl-carrier protein] => H2O + Trans-Oct-2-enoyl-[acyl-carrier protein] | cytosol | 4.2.1.59 | - | -
Enoyl-[acyl-carrier-protein] reductase (NADH) (n-C8:0) | H+ + Nicotinamide adenine dinucleotide - reduced + Trans-Oct-2-enoyl-[acyl-carrier protein] => Nicotinamide adenine dinucleotide + Octanoyl-ACP (n-C8:0ACP) | cytosol | 2.3.1.- | WP_073108943.1 | -
3-oxoacyl-[acyl-carrier-protein] synthase (n-C10:0) | H+ + Malonyl-[acyl-carrier protein] + Octanoyl-ACP (n-C8:0ACP) => 3-Oxodecanoyl-[acyl-carrier protein] + Acyl carrier protein + CO2 | cytosol | 2.3.1.86 | WP_073105178.1 or WP_073107592.1 or WP_073109213.1 or WP_084539127.1 | -
3-oxoacyl-[acyl-carrier-protein] reductase (n-C10:0) | 3-Oxodecanoyl-[acyl-carrier protein] + H+ + Nicotinamide adenine dinucleotide phosphate - reduced <=> (R)-3-Hydroxydecanoyl-[acyl-carrier protein] + Nicotinamide adenine dinucleotide phosphate | cytosol | 2.3.1.86 | WP_073105924.1 or WP_073107846.1 or WP_073107892.1 or WP_073108118.1 or WP_073110546.1 or WP_073112341.1 | -
3-hydroxyacyl-[acyl-carrier-protein] dehydratase (n-C10:0) | (R)-3-Hydroxydecanoyl-[acyl-carrier protein] => H2O + Trans-Dec-2-enoyl-[acyl-carrier protein] | cytosol | 4.2.1.59 | - | -
Enoyl-[acyl-carrier-protein] reductase (NADH) (n-C10:0) | H+ + Nicotinamide adenine dinucleotide - reduced + Trans-Dec-2-enoyl-[acyl-carrier protein] => Decanoyl-ACP (n-C10:0ACP) + Nicotinamide adenine dinucleotide | cytosol | 2.3.1.- | WP_073108943.1 | -
3-oxoacyl-[acyl-carrier-protein] synthase (n-C12:0) | Decanoyl-ACP (n-C10:0ACP) + H+ + Malonyl-[acyl-carrier protein] => 3-Oxododecanoyl-[acyl-carrier protein] + Acyl carrier protein + CO2 | cytosol | 2.3.1.86 | WP_073105178.1 or WP_073107592.1 or WP_073109213.1 or WP_084539127.1 | -
3-oxoacyl-[acyl-carrier-protein] reductase (n-C12:0) | 3-Oxododecanoyl-[acyl-carrier protein] + H+ + Nicotinamide adenine dinucleotide phosphate - reduced <=> (R)-3-Hydroxydodecanoyl-[acyl-carrier protein] + Nicotinamide adenine dinucleotide phosphate | cytosol | 2.3.1.86 | WP_073105924.1 or WP_073107846.1 or WP_073107892.1 or WP_073108118.1 or WP_073110546.1 or WP_073112341.1 | -
3-hydroxyacyl-[acyl-carrier-protein] dehydratase (n-C12:0) | (R)-3-Hydroxydodecanoyl-[acyl-carrier protein] => H2O + Trans-Dodec-2-enoyl-[acyl-carrier protein] | cytosol | 4.2.1.59 | - | -
Enoyl-[acyl-carrier-protein] reductase (NADH) (n-C12:0) | H+ + Nicotinamide adenine dinucleotide - reduced + Trans-Dodec-2-enoyl-[acyl-carrier protein] => Dodecanoyl-ACP (n-C12:0ACP) + Nicotinamide adenine dinucleotide | cytosol | 2.3.1.- | WP_073108943.1 | -
3-oxoacyl-[acyl-carrier-protein] synthase (n-C14:0) | Dodecanoyl-ACP (n-C12:0ACP) + H+ + Malonyl-[acyl-carrier protein] => 3-Oxotetradecanoyl-[acyl-carrier protein] + Acyl carrier protein + CO2 | cytosol | 2.3.1.86 | WP_073105178.1 or WP_073107592.1 or WP_073109213.1 or WP_084539127.1 | -
3-oxoacyl-[acyl-carrier-protein] reductase (n-C14:0) | 3-Oxotetradecanoyl-[acyl-carrier protein] + H+ + Nicotinamide adenine dinucleotide phosphate - reduced <=> (R)-3-Hydroxytetradecanoyl-[acyl-carrier protein] + Nicotinamide adenine dinucleotide phosphate | cytosol | 2.3.1.86 | WP_073105924.1 or WP_073107846.1 or WP_073107892.1 or WP_073108118.1 or WP_073110546.1 or WP_073112341.1 | -
3-hydroxyacyl-[acyl-carrier-protein] dehydratase (n-C14:0) | (R)-3-Hydroxytetradecanoyl-[acyl-carrier protein] => H2O + Trans-Tetradec-2-enoyl-[acyl-carrier protein] | cytosol | 4.2.1.59 | - | -
Enoyl-[acyl-carrier-protein] reductase (NADH) (n-C14:0) | H+ + Nicotinamide adenine dinucleotide - reduced + Trans-Tetradec-2-enoyl-[acyl-carrier protein] => Myristoyl-ACP (n-C14:0ACP) + Nicotinamide adenine dinucleotide | cytosol | 2.3.1.- | WP_073108943.1 | -
3-oxoacyl-[acyl-carrier-protein] synthase (n-C16:0) | H+ + Malonyl-[acyl-carrier protein] + Myristoyl-ACP (n-C14:0ACP) => 3-Oxohexadecanoyl-[acyl-carrier protein] + Acyl carrier protein + CO2 | cytosol | 2.3.1.86 | WP_073105178.1 or WP_073107592.1 or WP_073109213.1 or WP_084539127.1 | -
3-oxoacyl-[acyl-carrier-protein] reductase (n-C16:0) | 3-Oxohexadecanoyl-[acyl-carrier protein] + H+ + Nicotinamide adenine dinucleotide phosphate - reduced <=> R-3-hydroxypalmitoyl-[acyl-carrier protein] + Nicotinamide adenine dinucleotide phosphate | cytosol | 2.3.1.86 | WP_073105924.1 or WP_073107846.1 or WP_073107892.1 or WP_073108118.1 or WP_073110546.1 or WP_073112341.1 | -
3-hydroxyacyl-[acyl-carrier-protein] dehydratase (n-C16:0) | R-3-hydroxypalmitoyl-[acyl-carrier protein] => H2O + Trans-Hexadec-2-enoyl-[acyl-carrier protein] | cytosol | 4.2.1.59 | - | -
Enoyl-[acyl-carrier-protein] reductase (NADH) (n-C16:0) | H+ + Nicotinamide adenine dinucleotide - reduced + Trans-Hexadec-2-enoyl-[acyl-carrier protein] => Nicotinamide adenine dinucleotide + Palmitoyl-ACP (n-C16:0ACP) | cytosol | 1.3.1.9 | WP_073108943.1 | -
3-oxoacyl-[acyl-carrier-protein] synthase (n-C18:0) | H+ + Malonyl-[acyl-carrier protein] + Palmitoyl-ACP (n-C16:0ACP) => 3-Oxooctadecanoyl-[acyl-carrier protein] + Acyl carrier protein + CO2 | cytosol | 2.3.1.41 | WP_073105178.1 or WP_073107592.1 or WP_073109213.1 or WP_084539127.1 | -
3-oxoacyl-[acyl-carrier-protein] reductase (n-C18:0) | 3-Oxooctadecanoyl-[acyl-carrier protein] + H+ + Nicotinamide adenine dinucleotide phosphate - reduced <=> (R)-3-Hydroxyoctadecanoyl-[acyl-carrier protein] + Nicotinamide adenine dinucleotide phosphate | cytosol | 1.1.1.100 | WP_073105924.1 or WP_073107846.1 or WP_073107892.1 or WP_073108118.1 or WP_073110546.1 or WP_073112341.1 | -
3-hydroxyacyl-[acyl-carrier-protein] dehydratase (n-C18:0) | (R)-3-Hydroxyoctadecanoyl-[acyl-carrier protein] => H2O + Trans-octadec-2-enoyl-[acyl-carrier protein] | cytosol | 4.2.1.61 | - | -
Enoyl-[acyl-carrier-protein] reductase (NADH) (n-C18:0) | H+ + Nicotinamide adenine dinucleotide - reduced + Trans-octadec-2-enoyl-[acyl-carrier protein] => Nicotinamide adenine dinucleotide + Octadecanoyl-ACP (n-C18:0ACP) | cytosol | 1.3.1.9 | WP_073108943.1 | -
Enoyl-[acyl-carrier-protein] reductase (NADPH) (n-C18:0) | H+ + Nicotinamide adenine dinucleotide phosphate - reduced + Trans-octadec-2-enoyl-[acyl-carrier protein] => Nicotinamide adenine dinucleotide phosphate + Octadecanoyl-ACP (n-C18:0ACP) | cytosol | 1.3.1.10 | WP_073108943.1 | -
Acyl-[acyl-carrier-protein] synthetase (n-C14:0) | Acyl carrier protein + ATP + Tetradecanoate (n-C14:0) => AMP + Myristoyl-ACP (n-C14:0ACP) + Diphosphate | cytosol | 6.2.1.20 | - | -
Fatty-acyl-ACP hydrolase | H2O + Myristoyl-ACP (n-C14:0ACP) => Acyl carrier protein + H+ + Tetradecanoate (n-C14:0) | cytosol | 3.1.2.14 | WP_084539086.1 | -
Acyl-[acyl-carrier-protein] synthetase  (n-C16:1) | Acyl carrier protein + ATP + Hexadecenoate (n-C16:1) => AMP + Cis-hexadec-9-enoyl-[acyl-carrier protein] (n-C16:1) + Diphosphate | cytosol | - | - | -
3-oxoacyl-[acyl-carrier-protein] synthase (n-C18:1) | H+ + Cis-hexadec-9-enoyl-[acyl-carrier protein] (n-C16:1) + Malonyl-[acyl-carrier protein] => 3-oxo-cis-vacc-11-enoyl-[acyl-carrier protein] + Acyl carrier protein + CO2 | cytosol | 2.3.1.179 | WP_073105178.1 or WP_073107592.1 or WP_073109213.1 or WP_084539127.1 | -
3-oxoacyl-[acyl-carrier-protein] reductase (n-C18:1) | 3-oxo-cis-vacc-11-enoyl-[acyl-carrier protein] + H+ + Nicotinamide adenine dinucleotide phosphate - reduced => (R)-3-hydroxy-cis-vacc-11-enoyl-[acyl-carrier protein] + Nicotinamide adenine dinucleotide phosphate | cytosol | 1.1.1.100 | WP_073105924.1 or WP_073107846.1 or WP_073107892.1 or WP_073108118.1 or WP_073110546.1 or WP_073112341.1 | -
3-hydroxyacyl-[acyl-carrier-protein] dehydratase (n-C18:1) | (R)-3-hydroxy-cis-vacc-11-enoyl-[acyl-carrier protein] => H2O + Trans-3-cis-11-vacceoyl-[acyl-carrier protein] | cytosol | 4.2.1.61 | - | -
Enoyl-[acyl-carrier-protein] reductase (NADH) (n-C18:1) | H+ + Nicotinamide adenine dinucleotide - reduced + Trans-3-cis-11-vacceoyl-[acyl-carrier protein] => Nicotinamide adenine dinucleotide + Cis-octadec-11-enoyl-[acyl-carrier protein] (n-C18:1) | cytosol | 1.3.1.9 | WP_073108943.1 | -
Enoyl-[acyl-carrier-protein] reductase (NADPH) (n-C18:1) | H+ + Nicotinamide adenine dinucleotide phosphate - reduced + Trans-3-cis-11-vacceoyl-[acyl-carrier protein] => Nicotinamide adenine dinucleotide phosphate + Cis-octadec-11-enoyl-[acyl-carrier protein] (n-C18:1) | cytosol | 1.3.1.10 | WP_073108943.1 | -
Acyl-[acyl-carrier-protein] synthetase  (n-C18:1) | Acyl carrier protein + ATP + Octadecenoate (n-C18:1) => AMP + Cis-octadec-11-enoyl-[acyl-carrier protein] (n-C18:1) + Diphosphate | cytosol | - | - | -
Acyl-[acyl-carrier-protein] synthetase  (n-C18:0) | Acyl carrier protein + ATP + Octadecanoate (n-C18:0) => AMP + Octadecanoyl-ACP (n-C18:0ACP) + Diphosphate | cytosol | 6.2.1.20 | - | -
Acyl-[acyl-carrier-protein] synthetase  (n-C10:0) | Acyl carrier protein + ATP + Decanoate (n-C10:0) => AMP + Decanoyl-ACP (n-C10:0ACP) + Diphosphate | cytosol | 6.2.1.20 | - | -
Fatty-acyl-ACP hydrolase | Decanoyl-ACP (n-C10:0ACP) + H2O => Acyl carrier protein + Decanoate (n-C10:0) + H+ | cytosol | 3.1.2.21 | WP_084539086.1 | -
Acyl-[acyl-carrier-protein] synthetase  (n-C8:0) | Acyl carrier protein + ATP + Octanoate (n-C8:0) => AMP + Octanoyl-ACP (n-C8:0ACP) + Diphosphate | cytosol | 6.2.1. | - | -
Fatty-acyl-ACP hydrolase | H2O + Octanoyl-ACP (n-C8:0ACP) => Acyl carrier protein + H+ + Octanoate (n-C8:0) | cytosol | 3.1.2.21 | WP_084539086.1 | -
Fatty-acyl-ACP hydrolase | H2O + Cis-hexadec-9-enoyl-[acyl-carrier protein] (n-C16:1) => Acyl carrier protein + H+ + Hexadecenoate (n-C16:1) | cytosol | 3.1.2.14 | WP_084539086.1 | -
Fatty-acyl-ACP hydrolase | H2O + Palmitoyl-ACP (n-C16:0ACP) => Acyl carrier protein + H+ + Hexadecanoate (n-C16:0) | cytosol | 3.1.2.14 | WP_084539086.1 | -
Enoyl-[acyl-carrier-protein] reductase (NADPH) (n-C16:0) | H+ + Nicotinamide adenine dinucleotide phosphate - reduced + Trans-Hexadec-2-enoyl-[acyl-carrier protein] => Nicotinamide adenine dinucleotide phosphate + Palmitoyl-ACP (n-C16:0ACP) | cytosol | 1.3.1.10 | WP_073108943.1 | -
Enoyl-[acyl-carrier-protein] reductase (NADPH) (n-C14:0) | H+ + Nicotinamide adenine dinucleotide phosphate - reduced + Trans-Tetradec-2-enoyl-[acyl-carrier protein] => Myristoyl-ACP (n-C14:0ACP) + Nicotinamide adenine dinucleotide phosphate | cytosol | 2.3.1.86 | WP_073108943.1 | -
Enoyl-[acyl-carrier-protein] reductase (NADPH) (n-C12:0) | H+ + Nicotinamide adenine dinucleotide phosphate - reduced + Trans-Dodec-2-enoyl-[acyl-carrier protein] => Dodecanoyl-ACP (n-C12:0ACP) + Nicotinamide adenine dinucleotide phosphate | cytosol | 2.3.1.86 | WP_073108943.1 | -
Enoyl-[acyl-carrier-protein] reductase (NADPH) (n-C10:0) | H+ + Nicotinamide adenine dinucleotide phosphate - reduced + Trans-Dec-2-enoyl-[acyl-carrier protein] => Decanoyl-ACP (n-C10:0ACP) + Nicotinamide adenine dinucleotide phosphate | cytosol | 2.3.1.86 | WP_073108943.1 | -
Trans-2-decenoyl-ACP isomerase | Trans-Dec-2-enoyl-[acyl-carrier protein] <=> Cis-dec-3-enoyl-[acyl-carrier protein] (n-C10:1) | cytosol | - | - | -
3-oxoacyl-[acyl-carrier-protein] synthase (n-C12:1) | Cis-dec-3-enoyl-[acyl-carrier protein] (n-C10:1) + H+ + Malonyl-[acyl-carrier protein] => 3-oxo-cis-dodec-5-enoyl-[acyl-carrier protein] + Acyl carrier protein + CO2 | cytosol | 2.3.1.41 | WP_073105178.1 or WP_073107592.1 or WP_073109213.1 | -
3-oxoacyl-[acyl-carrier-protein] reductase (n-C12:1) | 3-oxo-cis-dodec-5-enoyl-[acyl-carrier protein] + H+ + Nicotinamide adenine dinucleotide phosphate - reduced => (R)-3-hydroxy-cis-dodec-5-enoyl-[acyl-carrier protein] + Nicotinamide adenine dinucleotide phosphate | cytosol | 1.1.1.100 | WP_073105924.1 or WP_073107846.1 or WP_073107892.1 or WP_073108118.1 or WP_073110546.1 or WP_073112341.1 | -
3-hydroxyacyl-[acyl-carrier-protein] dehydratase (n-C12:1) | (R)-3-hydroxy-cis-dodec-5-enoyl-[acyl-carrier protein] => H2O + Trans-3-cis-5-dodecenoyl-[acyl-carrier protein] | cytosol | 4.2.1.61 | - | -
Enoyl-[acyl-carrier-protein] reductase (NADH) (n-C12:1) | H+ + Nicotinamide adenine dinucleotide - reduced + Trans-3-cis-5-dodecenoyl-[acyl-carrier protein] => Cis-dodec-5-enoyl-[acyl-carrier protein] (n-C12:1) + Nicotinamide adenine dinucleotide | cytosol | 1.3.1.9 | WP_073108943.1 | -
3-oxoacyl-[acyl-carrier-protein] synthase (n-C14:1) | Cis-dodec-5-enoyl-[acyl-carrier protein] (n-C12:1) + H+ + Malonyl-[acyl-carrier protein] => 3-oxo-cis-myristol-7-eoyl-[acyl-carrier protein] + Acyl carrier protein + CO2 | cytosol | 2.3.1.41 | WP_073105178.1 or WP_073107592.1 or WP_073109213.1 | -
3-oxoacyl-[acyl-carrier-protein] reductase (n-C14:1) | 3-oxo-cis-myristol-7-eoyl-[acyl-carrier protein] + H+ + Nicotinamide adenine dinucleotide phosphate - reduced => (R)-3-hydroxy-cis-myristol-7-eoyl-[acyl-carrier protein] + Nicotinamide adenine dinucleotide phosphate | cytosol | 1.1.1.100 | WP_073105924.1 or WP_073107846.1 or WP_073107892.1 or WP_073108118.1 or WP_073110546.1 or WP_073112341.1 | -
3-hydroxyacyl-[acyl-carrier-protein] dehydratase (n-C14:1) | (R)-3-hydroxy-cis-myristol-7-eoyl-[acyl-carrier protein] => H2O + Trans-3-cis-7-myristoleoyl-[acyl-carrier protein] | cytosol | 4.2.1.61 | - | -
Enoyl-[acyl-carrier-protein] reductase (NADH) (n-C14:1) | H+ + Nicotinamide adenine dinucleotide - reduced + Trans-3-cis-7-myristoleoyl-[acyl-carrier protein] => Nicotinamide adenine dinucleotide + Cis-tetradec-7-enoyl-[acyl-carrier protein] (n-C14:1) | cytosol | 1.3.1.9 | WP_073108943.1 | -
3-oxoacyl-[acyl-carrier-protein] synthase (n-C16:1) | H+ + Malonyl-[acyl-carrier protein] + Cis-tetradec-7-enoyl-[acyl-carrier protein] (n-C14:1) => 3-oxo-cis-palm-9-eoyl-[acyl-carrier protein] + Acyl carrier protein + CO2 | cytosol | 2.3.1.41 | WP_073105178.1 or WP_073107592.1 or WP_073109213.1 | -
3-oxoacyl-[acyl-carrier-protein] reductase (n-C16:1) | 3-oxo-cis-palm-9-eoyl-[acyl-carrier protein] + H+ + Nicotinamide adenine dinucleotide phosphate - reduced => (R)-3-hydroxy-cis-palm-9-eoyl-[acyl-carrier protein] + Nicotinamide adenine dinucleotide phosphate | cytosol | 1.1.1.100 | WP_073105924.1 or WP_073107846.1 or WP_073107892.1 or WP_073108118.1 or WP_073110546.1 or WP_073112341.1 | -
3-hydroxyacyl-[acyl-carrier-protein] dehydratase (n-C16:1) | (R)-3-hydroxy-cis-palm-9-eoyl-[acyl-carrier protein] => H2O + Trans-3-cis-9-palmitoleoyl-[acyl-carrier protein] | cytosol | 4.2.1.61 | - | -
Enoyl-[acyl-carrier-protein] reductase (NADH) (n-C16:1) | H+ + Nicotinamide adenine dinucleotide - reduced + Trans-3-cis-9-palmitoleoyl-[acyl-carrier protein] => Cis-hexadec-9-enoyl-[acyl-carrier protein] (n-C16:1) + Nicotinamide adenine dinucleotide | cytosol | 1.3.1.9 | WP_073108943.1 | -
Enoyl-[acyl-carrier-protein] reductase (NADPH) (n-C16:1) | H+ + Nicotinamide adenine dinucleotide phosphate - reduced + Trans-3-cis-9-palmitoleoyl-[acyl-carrier protein] => Cis-hexadec-9-enoyl-[acyl-carrier protein] (n-C16:1) + Nicotinamide adenine dinucleotide phosphate | cytosol | 1.3.1.10 | WP_073108943.1 | -
Enoyl-[acyl-carrier-protein] reductase (NADPH) (n-C14:1) | H+ + Nicotinamide adenine dinucleotide phosphate - reduced + Trans-3-cis-7-myristoleoyl-[acyl-carrier protein] => Nicotinamide adenine dinucleotide phosphate + Cis-tetradec-7-enoyl-[acyl-carrier protein] (n-C14:1) | cytosol | 1.3.1.10 | WP_073108943.1 | -
Enoyl-[acyl-carrier-protein] reductase (NADPH) (n-C12:1) | H+ + Nicotinamide adenine dinucleotide phosphate - reduced + Trans-3-cis-5-dodecenoyl-[acyl-carrier protein] => Cis-dodec-5-enoyl-[acyl-carrier protein] (n-C12:1) + Nicotinamide adenine dinucleotide phosphate | cytosol | 1.3.1.10 | WP_073108943.1 | -
Enoyl-[acyl-carrier-protein] reductase (NADPH) (n-C8:0) | H+ + Nicotinamide adenine dinucleotide phosphate - reduced + Trans-Oct-2-enoyl-[acyl-carrier protein] => Nicotinamide adenine dinucleotide phosphate + Octanoyl-ACP (n-C8:0ACP) | cytosol | 2.3.1.86 | WP_073108943.1 | -
Enoyl-[acyl-carrier-protein] reductase (NADPH) (n-C6:0) | H+ + Nicotinamide adenine dinucleotide phosphate - reduced + Trans-Hex-2-enoyl-[acyl-carrier protein] => Hexanoyl-ACP (n-C6:0ACP) + Nicotinamide adenine dinucleotide phosphate | cytosol | 2.3.1.86 | WP_073108943.1 | -
Enoyl-[acyl-carrier-protein] reductase (NADPH) (n-C4:0) | But-2-enoyl-[acyl-carrier protein] + H+ + Nicotinamide adenine dinucleotide phosphate - reduced => Butyryl-ACP (n-C4:0ACP) + Nicotinamide adenine dinucleotide phosphate | cytosol | 2.3.1.86 | WP_073108943.1 | -
D-alanine-D-alanine ligase (reversible) | 2 D-Alanine + ATP <=> ADP + D-Alanyl-D-alanine + H+ + Phosphate | cytosol | 6.3.2.4 | WP_073108383.1 | -
UDP-N-acetylmuramoyl-L-alanyl-D-glutamyl-meso-2,6-diaminopimeloyl-D-alanyl-D-alanine synthetase | D-Alanyl-D-alanine + ATP + UDP-N-acetylmuramoyl-L-alanyl-D-gamma-glutamyl-meso-2,6-diaminopimelate => ADP + H+ + Phosphate + UDP-N-acetylmuramoyl-L-alanyl-D-glutamyl-meso-2,6-diaminopimeloyl-D-alanyl-D-alanine | cytosol | 6.3.2.10 | WP_073111915.1 | -
Phospho-N-acetylmuramoyl-pentapeptide-transferase (meso-2,6-diaminopimelate) | Undecaprenyl phosphate + UDP-N-acetylmuramoyl-L-alanyl-D-glutamyl-meso-2,6-diaminopimeloyl-D-alanyl-D-alanine => Undecaprenyl-diphospho-N-acetylmuramoyl-L-alanyl-D-glutamyl-meso-2,6-diaminopimeloyl-D-alanyl-D-alanine + UMP | cytosol | 2.7.8.13 | WP_073108670.1 | -
UDP-N-acetylglucosamine-N-acetylmuramyl-(pentapeptide)pyrophosphoryl-undecaprenol N-acetylglucosamine transferase | UDP-N-acetyl-D-glucosamine + Undecaprenyl-diphospho-N-acetylmuramoyl-L-alanyl-D-glutamyl-meso-2,6-diaminopimeloyl-D-alanyl-D-alanine => H+ + Undecaprenyl-diphospho-N-acetylmuramoyl-(N-acetylglucosamine)-L-ala-D-glu-meso-2,6-diaminopimeloyl-D-ala-D-ala + UDP | cytosol | 2.4.1.227 | WP_073108667.1 | -
Fatty-acid-CoA ligase (decanoate transport via vectoral Co-A coupling) | ATP [cytosol] + Coenzyme A [cytosol] + Decanoate (n-C10:0) [periplasm] + H+ [periplasm] => AMP [cytosol] + Decanoyl-CoA (n-C10:0CoA) [cytosol] + H+ [cytosol] + Diphosphate [cytosol] | several | - | WP_084539160.1 | -
Fatty-acid-CoA ligase (dodecanoate transport via vectoral Co-A coupling) | ATP [cytosol] + Coenzyme A [cytosol] + Dodecanoate (n-C12:0) [periplasm] + H+ [periplasm] => AMP [cytosol] + Dodecanoyl-CoA (n-C12:0CoA) [cytosol] + H+ [cytosol] + Diphosphate [cytosol] | several | - | WP_084539160.1 | -
Fatty-acid-CoA ligase (tetradecanoate transport via vectoral Co-A coupling) | ATP [cytosol] + Coenzyme A [cytosol] + H+ [periplasm] + Tetradecanoate (n-C14:0) [periplasm] => AMP [cytosol] + H+ [cytosol] + Diphosphate [cytosol] + Tetradecanoyl-CoA (n-C14:0CoA) [cytosol] | several | - | WP_084539160.1 | -
Fatty-acid-CoA thioesterase (tetradecanoate) | H2O + Tetradecanoyl-CoA (n-C14:0CoA) => Coenzyme A + H+ + Tetradecanoate (n-C14:0) | cytosol | 3.1.2.2 | WP_073105774.1 | -
Fatty-acid-CoA ligase (tetradecenoate transport via vectoral Co-A coupling) | ATP [cytosol] + Coenzyme A [cytosol] + H+ [periplasm] + Tetradecenoate (n-C14:1) [periplasm] => AMP [cytosol] + H+ [cytosol] + Diphosphate [cytosol] + Tetradecenoyl-CoA (n-C14:1CoA) [cytosol] | several | - | WP_084539160.1 | -
Fatty-acid-CoA ligase (hexadecanoate transport via vectoral Co-A coupling) | ATP [cytosol] + Coenzyme A [cytosol] + H+ [periplasm] + Hexadecanoate (n-C16:0) [periplasm] => AMP [cytosol] + H+ [cytosol] + Palmitoyl-CoA (n-C16:0CoA) [cytosol] + Diphosphate [cytosol] | several | - | WP_084539160.1 | -
Fatty-acid-CoA thioesterase (hexadecanoate) | H2O + Palmitoyl-CoA (n-C16:0CoA) => Coenzyme A + H+ + Hexadecanoate (n-C16:0) | cytosol | 3.1.2.22 | WP_073105774.1 | -
Fatty-acid-CoA ligase (hexadecenoate transport via vectoral Co-A coupling) | ATP [cytosol] + Coenzyme A [cytosol] + H+ [periplasm] + Hexadecenoate (n-C16:1) [periplasm] => AMP [cytosol] + H+ [cytosol] + Hexadecenoyl-CoA (n-C16:1CoA) [cytosol] + Diphosphate [cytosol] | several | - | WP_084539160.1 | -
Fatty-acid-CoA thioesterase (hexadecenoate) | H2O + Hexadecenoyl-CoA (n-C16:1CoA) => Coenzyme A + H+ + Hexadecenoate (n-C16:1) | cytosol | - | WP_073105774.1 | -
Fatty-acid-CoA ligase (octadecanoate transport via vectoral Co-A coupling) | ATP [cytosol] + Coenzyme A [cytosol] + H+ [periplasm] + Octadecanoate (n-C18:0) [periplasm] => AMP [cytosol] + H+ [cytosol] + Diphosphate [cytosol] + Stearoyl-CoA (n-C18:0CoA) [cytosol] | several | - | WP_084539160.1 | -
Fatty-acid-CoA thioesterase (octadecanoate) | H2O + Stearoyl-CoA (n-C18:0CoA) => Coenzyme A + H+ + Octadecanoate (n-C18:0) | cytosol | 3.1.2.2 | - | -
Fatty-acid-CoA ligase (octadecenoate transport via vectoral Co-A coupling) | ATP [cytosol] + Coenzyme A [cytosol] + H+ [periplasm] + Octadecenoate (n-C18:1) [periplasm] => AMP [cytosol] + H+ [cytosol] + Octadecenoyl-CoA (n-C18:1CoA) [cytosol] + Diphosphate [cytosol] | several | - | WP_084539160.1 | -
Fatty-acid-CoA thioesterase (octadecenoate) | H2O + Octadecenoyl-CoA (n-C18:1CoA) => Coenzyme A + H+ + Octadecenoate (n-C18:1) | cytosol | - | - | -
Fatty-acid-CoA ligase (hexanoate transport via vectoral Co-A coupling) | ATP [cytosol] + Coenzyme A [cytosol] + H+ [periplasm] + Hexanoate (n-C6:0) [periplasm] => AMP [cytosol] + H+ [cytosol] + Hexanoyl-CoA (n-C6:0CoA) [cytosol] + Diphosphate [cytosol] | several | - | WP_084539160.1 | -
Fatty-acid-CoA ligase (octanoate transport via vectoral Co-A coupling) | ATP [cytosol] + Coenzyme A [cytosol] + H+ [periplasm] + Octanoate (n-C8:0) [periplasm] => AMP [cytosol] + H+ [cytosol] + Octanoyl-CoA (n-C8:0CoA) [cytosol] + Diphosphate [cytosol] | several | - | WP_084539160.1 | -
Glucosamine-1-phosphate N-acetyltransferase | Acetyl-CoA + D-Glucosamine 1-phosphate => N-Acetyl-D-glucosamine 1-phosphate + Coenzyme A + H+ | cytosol | 2.3.1.157 | WP_073106748.1 | -
UDP-N-acetylglucosamine diphosphorylase | N-Acetyl-D-glucosamine 1-phosphate + H+ + UTP => Diphosphate + UDP-N-acetyl-D-glucosamine | cytosol | 2.7.7.23 | WP_073106748.1 | -
UDP-N-acetylglucosamine:undecaprenylphosphate N-acetylglucosamine -1-phosphate transferase | UDP-N-acetyl-D-glucosamine + Undecaprenyl phosphate => UMP + Undecaprenyl diphospho N-acetyl-glucosamine | cytosol | - | WP_073111145.1 or WP_084538777.1 | -
UDP-N-acetylglucosamine 1-carboxyvinyltransferase | Phosphoenolpyruvate + UDP-N-acetyl-D-glucosamine => Phosphate + UDP-N-acetyl-3-O-(1-carboxyvinyl)-D-glucosamine | cytosol | 2.5.1.7 | WP_073107609.1 | -
UDP-N-acetylenolpyruvoylglucosamine reductase | H+ + Nicotinamide adenine dinucleotide phosphate - reduced + UDP-N-acetyl-3-O-(1-carboxyvinyl)-D-glucosamine => Nicotinamide adenine dinucleotide phosphate + UDP-N-acetylmuramate | cytosol | 1.3.1.98 | WP_073110145.1 | -
UDP-N-acetylmuramoyl-L-alanine synthetase | L-Alanine + ATP + UDP-N-acetylmuramate => ADP + H+ + Phosphate + UDP-N-acetylmuramoyl-L-alanine | cytosol | 6.3.2.8 | WP_073108664.1 | -
UDP-N-acetylmuramoyl-L-alanyl-D-glutamate synthetase | ATP + D-Glutamate + UDP-N-acetylmuramoyl-L-alanine => ADP + H+ + Phosphate + UDP-N-acetylmuramoyl-L-alanyl-D-glutamate | cytosol | 6.3.2.9 | WP_073108668.1 | -
UDP-N-acetylmuramoyl-L-alanyl-D-glutamyl-meso-2,6-diaminopimelate synthetase | Meso-2,6-Diaminoheptanedioate + ATP + UDP-N-acetylmuramoyl-L-alanyl-D-glutamate => ADP + H+ + Phosphate + UDP-N-acetylmuramoyl-L-alanyl-D-gamma-glutamyl-meso-2,6-diaminopimelate | cytosol | 6.3.2.13 | WP_084538985.1 | -
Glucose-1-phosphate thymidylyltransferase | DTTP + D-Glucose 1-phosphate + H+ => DTDPglucose + Diphosphate | cytosol | 2.7.7.24 | WP_073110515.1 or WP_084539110.1 | -
DTDPglucose 4,6-dehydratase | DTDPglucose => DTDP-4-dehydro-6-deoxy-D-glucose + H2O | cytosol | 4.2.1.46 | WP_073107704.1 or WP_073109065.1 or WP_073109069.1 or WP_073109812.1 or WP_073110512.1 | -
DTDP-4-dehydrorhamnose 3,5-epimerase | DTDP-4-dehydro-6-deoxy-D-glucose => DTDP-4-dehydro-6-deoxy-L-mannose | cytosol | 5.1.3.13 | WP_073111913.1 | -
DTDP-4-dehydrorhamnose reductase | DTDP-4-dehydro-6-deoxy-L-mannose + H+ + Nicotinamide adenine dinucleotide phosphate - reduced => DTDP-L-rhamnose + Nicotinamide adenine dinucleotide phosphate | cytosol | 1.1.1.133 | WP_073106739.1 or WP_073109379.1 | -
UTP-glucose-1-phosphate uridylyltransferase (irreversible) | D-Glucose 1-phosphate + H+ + UTP => Diphosphate + UDPglucose | cytosol | 2.7.7.9 | WP_073105136.1 | -
UDPglucose 6-dehydrogenase | H2O + 2 Nicotinamide adenine dinucleotide + UDPglucose => 3 H+ + 2 Nicotinamide adenine dinucleotide - reduced + UDP-D-glucuronate | cytosol | 1.1.1.22 | WP_073109127.1 | -
Glutamine-fructose-6-phosphate transaminase | D-Fructose 6-phosphate + L-Glutamine => D-Glucosamine 6-phosphate + L-Glutamate | cytosol | 2.6.1.16 | WP_073105724.1 | -
Phosphoglucosamine mutase | D-Glucosamine 1-phosphate <=> D-Glucosamine 6-phosphate | cytosol | 5.4.2.10 | - | -
Glutamate racemase | D-Glutamate <=> L-Glutamate | cytosol | 5.1.1.3 | WP_073108209.1 | -
Undecaprenyl-diphosphatase | H2O + Undecaprenyl diphosphate => H+ + Phosphate + Undecaprenyl phosphate | cytosol | - | WP_073106155.1 | -
Undecaprenyl phosphate 4-amino-4-deoxy L-arabinose synthase | Undecaprenyl phosphate + Uridine 5''-diphospho-{beta}-4-deoxy-4-amino-L-arabinose => Undecaprenyl phosphate-4-amino-4-deoxy-L-arabinose + UDP | cytosol | - | WP_073109715.1 | -
Undecaprenyl-diphosphatase (periplasm) | H2O + Undecaprenyl diphosphate => H+ + Phosphate + Undecaprenyl phosphate | extracellular space | - | WP_073106155.1 | -
Undecaprenyl-diphosphatase (periplasm) | H2O + Undecaprenyl diphosphate => H+ + Phosphate + Undecaprenyl phosphate | periplasm | - | WP_073106155.1 | -
UDPgalactopyranose mutase | UDPgalactose => UDP-D-galacto-1,4-furanose | cytosol | 5.4.99.9 | WP_073107015.1 | -
GDP-mannose phyrophosphatase | GDP-D-mannose + H2O => GMP + 2 H+ + D-Mannose 1-phosphate | cytosol | 3.6.1.21 | WP_073109983.1 | -
Mannose-1-phosphate guanylyltransferase (GDP) | GDP + H+ + D-Mannose 1-phosphate => GDP-D-mannose + Phosphate | cytosol | 2.7.7.22 | WP_073106690.1 or WP_073107690.1 | -

Subsystem: Cell Envelope Biosynthesis